# Chromatin organisation > DNA methylation > RNA-independent DNA methylation > regulatory cofactor (ORTH/VIM)

Organism: Ananas comosus
Source: MapMan bin assignment (PLAZA 5.0)

Genes assigned to this bin (1):
- Aco016212

Identifier: 12.5.2.3
Parent bin: Chromatin organisation > DNA methylation > RNA-independent DNA methylation
